A KEGG organism pathway
Organism: Leptospira mayottensis (Prokaryotes > Bacteria > Spirochaetota > Leptospira)
Derived from the reference map by orthology, which does not show that the pathway is active here.

Reactions
  L-Glutamate => L-Glutamyl 5-phosphate. ATP + L-Glutamate <=> ADP + L-Glutamyl 5-phosphate (R00239, EC 2.7.2.11). Catalysed by glutamate 5-kinase: proB (DPV73_08390).
  L-Glutamyl 5-phosphate => L-Glutamate 5-semialdehyde. L-Glutamate 5-semialdehyde + Orthophosphate + NADP+ <=> L-Glutamyl 5-phosphate + NADPH + H+ (R03313, EC 1.2.1.41). Catalysed by glutamate-5-semialdehyde dehydrogenase: DPV73_08385.

The pathway described above: Carbapenem biosynthesis - Leptospira mayottensis
KEGG pathway lmay00332
Class: Metabolism > Biosynthesis of other secondary metabolites
